Organism: Homo sapiens

Components:
- ARHGAP25 (Rho GTPase-activating protein 25, UniProt P42331)
- MTMR8 (Phosphatidylinositol-3,5-bisphosphate 3-phosphatase MTMR8, UniProt Q96EF0)
- MTMR9 (Myotubularin-related protein 9, UniProt Q96QG7)
- MTMR7 (Phosphatidylinositol-3-phosphate phosphatase MTMR7, UniProt Q9Y216)
- MTMR6 (Phosphatidylinositol-3,5-bisphosphate 3-phosphatase MTMR6, UniProt Q9Y217)

hu.MAP: huMAP3_10161.1
Evidence: machine learning method evidence used in automatic assertion (ECO:0008004)

Complex: Predicted complex ARHGAP25-MTMR6-MTMR7-MTMR8 and others
Complex Portal accession: CPX-10814